Methylglyoxal Metabolism in Legionella maceachernii ATCC 35300
Subsystem of EMBL GEMs Legionella maceachernii ATCC 35300, a genome-scale metabolic model of Legionella maceachernii ATCC 35300. It holds 5 reactions and 2 genes.
The model file names no subsystems; reactions are grouped by the subsystem or pathway that their identifiers have in BiGG, VMH, KEGG or MetaCyc, so a group may be only a fragment of its pathway.

1. Hydroxyacylglutathione hydrolase, EC 3.1.2.6
   H2O + (R)-S-Lactoylglutathione → Reduced glutathione + H+ + D-Lactate  (cytosol)
   Genes: WP_058453226.1

2. Lacaldehyde reductase (R-propane-1,2-diol forming), EC 1.1.1.77
   H+ + D-Lactaldehyde + NADH ⇌ (R)-Propane-1,2-diol + NAD+  (cytosol)

3. Methylglyoxal synthase, EC 4.2.3.3
   Dihydroxyacetone phosphate → Methylglyoxal + Phosphate  (cytosol)
   Genes: none (spontaneous)

4. Aldose reductase (methylglyoxal), EC 1.1.1.-
   H+ + Methylglyoxal + NADPH → Acetol + NADP+  (cytosol)
   Genes: WP_058452414.1

5. L-Lactaldehyde:NADP+ 1-oxidoreductase, EC 1.2.1.49
   H+ + Methylglyoxal + NADPH → L-Lactaldehyde + NADP+  (cytosol)